One subsystem of Gut microbiome atlas model msp_1267, a genome-scale metabolic model of unclassified Ruminococcaceae (metagenomic species pangenome msp_1267): 3 reactions.
The model file names no subsystems; reactions are grouped by the subsystem or pathway that their identifiers have in BiGG, VMH, KEGG or MetaCyc, so a group may be only a fragment of its pathway.

- ATP + D-fructose-6-phosphate → ADP + D-fructose-1,6-bisphosphate in the cytosol. ATP:D-fructose-6-phosphate 1-phosphotransferase (EC 2.7.1.11), no gene assigned.
- D-fructose-1,6-bisphosphate ⇌ Glycerone-phosphate + Glyceraldehyde3-phosphate in the cytosol. D-Fructose-1,6-bisphosphate D-glyceraldehyde-3-phosphate-lyase (EC 4.1.2.13), no gene assigned.
- H2O + Formylmethanofuran ⇌ Formate + Methanofuran in the cytosol. rxn07849 (EC 1.2.99.5), no gene assigned.

Subsystem: Methane metabolism